NAD biosynthesis in Simplicispira suum SC1-8

Genome GCF_003008595.1 (Betaproteobacteria); 6 of 9 orthologous groups present.

- NadB, Aspartate oxidase (COG0029; EC 1.4.3.16): C6571_RS02760 (WP_106445334.1, 526 aa)
- NadA, Quinolinate synthase (COG0379; EC 2.5.1.72): C6571_RS11855 (WP_106446859.1, 375 aa)
- NadC, Nicotinate-nucleotide pyrophosphorylase (COG0157; EC 2.4.2.19): C6571_RS11850 (WP_106446858.1, 291 aa)
- NadE, NAD+ synthase (COG0171; EC 6.3.1.5): C6571_RS00215 (WP_106444853.1, 551 aa)
- NadR, Nicotinamide mononucleotide adenylyltransferase (COG1056; EC 2.7.7.1): C6571_RS04170 (WP_106448030.1, 349 aa)
- PncC, Nicotinamide mononucleotide deamidase (COG1546; EC 3.5.1.42): C6571_RS05700 (WP_245901509.1, 168 aa)
Not found in this genome: PncB (COG1488), NadD (COG1057), NadR3 (COG3172)
